KDO(2)-lipid A biosynthesis in Paracoccus aestuariivivens

Class: Glycolipid biosynthesis. Proteins placed by automatic annotation (unreviewed entries).

Other members. Genes: acpP (GL286_16655, A0A6L6JBI9)
